Regulon: Pbr026949.2 targets
Species: Pyrus bretschneideri
Database: PlantRegMap
Method: promoter motif matches that lie in conserved elements or pass the FunTFBS conservation filter

Targets with a functional binding site (FunTFBS) (1):
Pbr017723.1

Targets with a motif in a conserved element (15):
Pbr001843.1, Pbr002540.1, Pbr005453.1, Pbr011145.1, Pbr012158.1, Pbr015590.1, Pbr015787.1, Pbr017171.1, Pbr017979.1, Pbr021643.1, Pbr022367.1, Pbr022574.1, Pbr026527.1, Pbr029239.1, Pbr042883.1
